# HIF-1 signaling pathway - Ailuropoda melanoleuca (giant panda)
KEGG pathway aml04066
Organism: Ailuropoda melanoleuca (giant panda) (Eukaryotes > Animals > Mammals > Carnivora)
The steps and any description are KEGG's general ones. This genome's genes are matched to them by orthology.
Class: Environmental Information Processing > Signal transduction

Hypoxia-inducible factor 1 (HIF-1) is a transcription factor that functions as a master regulator of oxygen homeostasis. It consists of two subunits: an inducibly-expressed HIF-1alpha subunit and a constitutively-expressed HIF-1beta subunit. Under normoxia, HIF-1 alpha undergoes hydroxylation at specific prolyl residues which leads to an immediate ubiquitination and subsequent proteasomal degradation of the subunit. In contrast, under hypoxia, HIF-1 alpha subunit becomes stable and interacts with coactivators such as p300/CBP to modulate its transcriptional activity. Eventually, HIF-1 acts as a master regulator of numerous hypoxia-inducible genes under hypoxic conditions. The target genes of HIF-1 encode proteins that increase O2 delivery and mediate adaptive responses to O2 deprivation. Despite its name, HIF-1 is induced not only in response to reduced oxygen availability but also by other stimulants, such as nitric oxide, or various growth factors.

Interactions and regulation (reference wiring, genes placed by orthology):
* IL6 activates IL6R.
* IL6R indirectly activates STAT3.
* STAT3 induces expression of HIF1A.
* IFNG activates IFNGR1/IFNGR2.
* IFNGR1/IFNGR2 indirectly activates RELA/NFKB1.
* RELA/NFKB1 induces expression of HIF1A.
* INS/IGF1 activates INSR/IGF1R/ERBB2.
* INSR/IGF1R/ERBB2 indirectly activates MAP2K1/MAP2K2 and PIK3CG group (PIK3CG, PIK3CB, PIK3CA, PIK3CD, PIK3R2, PIK3R1, PIK3R5, PIK3R3).
* MAP2K1/MAP2K2 activates MAPK3/MAPK1.
* MAPK3/MAPK1 activates MKNK2/100473113 [MKNK].
* MAPK3/MAPK1 inhibits EIF4EBP1.
* MKNK2/100473113 [MKNK] activates EIF4E/EIF4E2/EIF4E1B.
* EIF4EBP1 inhibits EIF4E/EIF4E2/EIF4E1B.
* PIK3CG group activates AKT2/AKT3/AKT1.
* AKT2/AKT3/AKT1 indirectly activates MTOR.
* MTOR activates RPS6KB1/RPS6KB2.
* MTOR inhibits EIF4EBP1.
* RPS6KB1/RPS6KB2 activates RPS6.
* Lipopolysaccharide activates TLR4.
* TLR4 indirectly activates RELA/NFKB1.
* The complex of VHL + 100469702 [RBX1] + ELOB inhibits HIF1A by ubiquitination.
* Nitric oxide inhibits EGLN3/EGLN2/EGLN1.
* EGLN3/EGLN2/EGLN1 activates HIF1A.
* Oxygen activates EGLN3/EGLN2/EGLN1.
* Fe2+ activates EGLN3/EGLN2/EGLN1.
* The complex of ARNT + CREBBP/EP300 + HIF1A induces expression of TIMP1, LTBR, EPO, 100467350 [TF]/100468106 [TF], TFRC, VEGFA, FLT1, SERPINE1, ANGPT1/ANGPT2/ANGPT4, TEK, EDN1, NOS2, NOS3, NPPA, SLC2A1, PDK1, HK3 group (HK3, HK1, HK2, HKDC1), GAPDH/100466638 [GAPDH], PFKFB4 group (PFKFB4, PFKFB2, PFKFB1, PFKFB3), BCL2, CDKN1A/CDKN1B and ENO2/ENO1/ENO3.
* Ascorbate activates EGLN3/EGLN2/EGLN1.
* 2-Oxoglutarate activates EGLN3/EGLN2/EGLN1.
* CYBB activates Superoxide.
* Superoxide activates PLCG1/PLCG2.
* PLCG1/PLCG2 activates Diacylglycerol and D-myo-Inositol 1,4,5-trisphosphate.
* Diacylglycerol activates PRKCA/PRKCG/PRKCB.
* PRKCA/PRKCG/PRKCB activates MTOR.
* PRKCA/PRKCG/PRKCB inhibits EGLN3/EGLN2/EGLN1.
* Calcium cation activates CAMK2A/CAMK2D/CAMK2G.
* CAMK2A/CAMK2D/CAMK2G activates CREBBP/EP300.
* PDK1 inhibits PDHA1/PDHA2/PDHB by phosphorylation.

Genes:
* IL6 (100477151): interleukin 6 (interferon, beta 2) [K05405]
* IL6R (100471277): interleukin-6 receptor subunit alpha-like [K05055]
* STAT3 (100469938): signal transducer and activator of transcription 3 (acute-phase response factor) [K04692]
* TLR4 (100472815): toll-like receptor 4-like [K10160]
* IFNG (100462659): interferon, gamma [K04687]
* IFNGR1 (100473768): interferon gamma receptor 1-like [K05132]
* IFNGR2 (100481672): interferon gamma receptor 2-like [K05133]
* RELA (100480158): transcription factor p65-like [K04735]
* NFKB1 (100467906): nuclear factor NF-kappa-B p105 subunit [K02580]
* INS (100483432): insulin-like [K04526]
* IGF1 (100473254): insulin-like growth factor 1 (somatomedin C) [K05459]
* INSR (100473956): insulin receptor [K04527; EC 2.7.10.1]
* IGF1R (100471374): insulin-like growth factor 1 receptor [K05087; EC 2.7.10.1]
* ERBB2 (100480029): receptor tyrosine-protein kinase erbB-2-like [K05083; EC 2.7.10.1]
* MAP2K1 (100478039): mitogen-activated protein kinase kinase 1 [K04368; EC 2.7.12.2]
* MAP2K2 (100465700): dual specificity mitogen-activated protein kinase kinase 2-like [K04369; EC 2.7.12.2]
* MAPK3 (100472388): mitogen-activated protein kinase 3-like [K04371; EC 2.7.11.24]
* MAPK1 (100470035): mitogen-activated protein kinase 1-like [K04371; EC 2.7.11.24]
* MKNK2 (100463933): MAP kinase-interacting serine/threonine-protein kinase 2-like [K04372; EC 2.7.11.1]
* 100473113: MAP kinase-interacting serine/threonine-protein kinase 1-like [K04372; EC 2.7.11.1]
* PIK3CG (100470322): phosphatidylinositol-4 [K00922; EC 2.7.1.153]
* PIK3CB (100463775): phosphatidylinositol-4,5-bisphosphate 3-kinase, catalytic subunit beta [K00922; EC 2.7.1.153]
* PIK3CA (100479294): phosphatidylinositol-4 [K00922; EC 2.7.1.153]
* PIK3CD (100479580): phosphatidylinositol-4 [K00922; EC 2.7.1.153]
* PIK3R2 (100475291): phosphatidylinositol 3-kinase regulatory subunit beta-like [K02649]
* PIK3R1 (100483828): phosphatidylinositol 3-kinase regulatory subunit alpha-like [K02649]
* PIK3R5 (100477067): phosphoinositide 3-kinase regulatory subunit 5-like [K02649]
* PIK3R3 (100467916): phosphatidylinositol 3-kinase regulatory subunit gamma-like [K02649]
* AKT2 (100468763): v-akt murine thymoma viral oncogene homolog 2 [K04456; EC 2.7.11.1]
* AKT3 (100480414): v-akt murine thymoma viral oncogene homolog 3 (protein kinase B, gamma) [K04456; EC 2.7.11.1]
* AKT1 (100465793): RAC-alpha serine/threonine-protein kinase-like [K04456; EC 2.7.11.1]
* MTOR (100471122): mechanistic target of rapamycin (serine/threonine kinase) [K07203; EC 2.7.11.1]
* EIF4EBP1 (100469745): eukaryotic translation initiation factor 4E-binding protein 1-like [K07205]
* EIF4E (100465592): eukaryotic translation initiation factor 4E-like [K03259]
* EIF4E2 (100483338): eukaryotic translation initiation factor 4E type 2-like [K03259]
* EIF4E1B (100463829): eukaryotic translation initiation factor 4E type 1B-like [K03259]
* RPS6KB1 (100484786): ribosomal protein S6 kinase, 70kDa, polypeptide 1 [K04688; EC 2.7.11.1]
* RPS6KB2 (100464998): ribosomal protein S6 kinase, 70kDa, polypeptide 2 [K04688; EC 2.7.11.1]
* RPS6 (100475057): ribosomal protein S6 [K02991]
* HIF1A (100474777): hypoxia-inducible factor 1-alpha-like [K08268]
* VHL (100473201): von Hippel-Lindau disease tumor suppressor-like [K03871]
* 100469702: uncharacterized LOC100469702 [K03868; EC 2.3.2.32]
* ELOB (100468275): transcription elongation factor B polypeptide 2-like [K03873]
* CUL2 (100475344): cullin 2 [K03870]
* EGLN3 (100470632): egl nine homolog 3-like [K09592; EC 1.14.11.29]
* EGLN2 (100465601): egl nine homolog 2-like [K09592; EC 1.14.11.29]
* EGLN1 (100474374): egl nine homolog 1-like [K09592; EC 1.14.11.29]
* ARNT (100482504): aryl hydrocarbon receptor nuclear translocator-like [K09097]
* CREBBP (100480008): CREB-binding protein-like [K04498; EC 2.3.1.48]
* EP300 (100468694): E1A binding protein p300 [K04498; EC 2.3.1.48]
* CYBB (100468223): cytochrome b-245 heavy chain-like [K21421; EC 1.-.-.-]
* NOX1 (100470141): NADPH oxidase 1 [K08008]
* NOX3 (100483713): NADPH oxidase 3 [K08008, K21422; EC 1.6.3.-]
* PLCG1 (100480586): 1-phosphatidylinositol-4 [K01116; EC 3.1.4.11]
* PLCG2 (100481994): phospholipase C, gamma 2 (phosphatidylinositol-specific) [K05859; EC 3.1.4.11]
* PRKCA (100477326): protein kinase C alpha type-like [K02677; EC 2.7.11.13]
* PRKCG (100484719): protein kinase C gamma type-like [K02677, K19663; EC 2.7.11.13, 2.7.11.13]
* PRKCB (100478007): protein kinase C beta type-like [K02677, K19662; EC 2.7.11.13, 2.7.11.13]
* CAMK2A (100475467): calcium/calmodulin-dependent protein kinase type II subunit alpha-like [K04515; EC 2.7.11.17]
* CAMK2D (100466256): calcium/calmodulin-dependent protein kinase type II subunit delta-like [K04515; EC 2.7.11.17]
* CAMK2G (100474459): calcium/calmodulin-dependent protein kinase type II subunit gamma-like [K04515; EC 2.7.11.17]
* TIMP1 (100476205): metalloproteinase inhibitor 1-like [K16451]
* LTBR (100479494): tumor necrosis factor receptor superfamily member 3-like [K03159]
* EPO (100483785): erythropoietin-like [K05437]
* 100467350: serotransferrin-like [K14736]
* 100468106: inhibitor of carbonic anhydrase-like [K14736]
* TFRC (100478898): transferrin receptor protein 1-like [K06503]
* VEGFA (100482983): vascular endothelial growth factor A-like [K05448]
* FLT1 (100483462): fms-related tyrosine kinase 1 (vascular endothelial growth factor/vascular permeability factor receptor) [K05096; EC 2.7.10.1]
* SERPINE1 (100483472): plasminogen activator inhibitor 1-like [K03982]
* ANGPT1 (100464955): angiopoietin-1-like [K05465]
* ANGPT2 (100467094): angiopoietin-2-like [K05466]
* ANGPT4 (100474067): angiopoietin-4-like [K05467]
* TEK (100474998): angiopoietin-1 receptor-like [K05121; EC 2.7.10.1]
* EDN1 (100470926): endothelin-1-like [K16366]
* NOS2 (100470060): nitric oxide synthase [K13241; EC 1.14.13.39]
* NOS3 (100483990): nitric oxide synthase [K13242; EC 1.14.13.39]
* NPPA (100469861): atrial natriuretic factor-like [K12334]
* SLC2A1 (100476930): solute carrier family 2 (facilitated glucose transporter), member 1 [K07299]
* PDK1 (100483652): pyruvate dehydrogenase [lipoamide] kinase isozyme 1-like [K12077; EC 2.7.11.2]
* HK3 (100483014): hexokinase 3 (white cell) [K00844; EC 2.7.1.1]
* HK1 (100483319): hexokinase-1-like [K00844; EC 2.7.1.1]
* HK2 (100470774): hexokinase-2-like [K00844; EC 2.7.1.1]
* HKDC1 (100475939): hexokinase domain containing 1 [K00844; EC 2.7.1.1]
* GAPDH (100478741): glyceraldehyde-3-phosphate dehydrogenase [K00134; EC 1.2.1.12]
* 100466638: glyceraldehyde-3-phosphate dehydrogenase-like [K00134; EC 1.2.1.12]
* ENO2 (100474299): enolase 2 (gamma, neuronal) [K01689; EC 4.2.1.11]
* ENO1 (100476305): alpha-enolase-like [K01689; EC 4.2.1.11]
* ENO3 (100464368): beta-enolase-like [K01689; EC 4.2.1.11]
* PFKFB4 (100478940): 6-phosphofructo-2-kinase/fructose-2 [K01103; EC 2.7.1.105, 3.1.3.46]
* PFKFB2 (100484471): 6-phosphofructo-2-kinase/fructose-2,6-biphosphatase 2 [K01103; EC 2.7.1.105, 3.1.3.46]
* PFKFB1 (100475853): 6-phosphofructo-2-kinase/fructose-2,6-biphosphatase 1 [K01103; EC 2.7.1.105, 3.1.3.46]
* PFKFB3 (100464074): 6-phosphofructo-2-kinase/fructose-2,6-biphosphatase 3 [K01103; EC 2.7.1.105, 3.1.3.46]
* BCL2 (100484344): apoptosis regulator Bcl-2-like [K02161]
* CDKN1A (100484923): cyclin-dependent kinase inhibitor 1-like [K06625]
* CDKN1B (100467824): cyclin-dependent kinase inhibitor 1B-like [K06624]
* PDHA1 (100471829): pyruvate dehydrogenase (lipoamide) alpha 1 [K00161; EC 1.2.4.1]
* PDHA2 (100467550): pyruvate dehydrogenase E1 component subunit alpha [K00161; EC 1.2.4.1]
* PDHB (100482813): pyruvate dehydrogenase (lipoamide) beta [K00162; EC 1.2.4.1]

Compounds on the reference map, across all species:
ATP; Oxygen; Pyruvate; Acetyl-CoA; 2-Oxoglutarate; D-Glucose; Ascorbate; Calcium cation; Diacylglycerol; (S)-Lactate; Lipopolysaccharide; Nitric oxide; Superoxide; D-myo-Inositol 1,4,5-trisphosphate; Fe2+

Related pathways:
* Citrate cycle (TCA cycle); MAPK signaling pathway; Calcium signaling pathway; Ubiquitin mediated proteolysis; mTOR signaling pathway; PI3K-Akt signaling pathway; VEGF signaling pathway
